Type V secretion system in Candidatus Chromulinivorax destructor SeV1

Genome GCF_003366055.1 (Other_Bacteria); 1 of 4 orthologous groups present.

- TamB, Autotransporter translocation and assembly protein TamB (COG2911): C0J27_RS02885 (WP_115585690.1, 919 aa)
Not found in this genome: FhaC (COG2831), Hia (COG5295), EstA (COG5571)
